Pathway: Ubiquinone and other terpenoid-quinone biosynthesis - Penaeus vannamei (Pacific white shrimp)
KEGG pathway pvm00130
Organism: Penaeus vannamei (Pacific white shrimp) (Eukaryotes > Animals > other Arthropods > Crustaceans)
The steps and any description are KEGG's general ones. This genome's genes are matched to them by orthology.
Class: Metabolism > Metabolism of cofactors and vitamins

Ubiquinone (UQ), also called coenzyme Q, and plastoquinone (PQ) are electron carriers in oxidative phosphorylation and photosynthesis, respectively. The quinoid nucleus of ubiquinone is derived from the shikimate pathway; 4-hydroxybenzoate is directly formed from chorismate in bacteria, while it can be formed from either chorismate or tyrosine in yeast. The following biosynthesis of terpenoid moiety involves reactions of prenylation, decarboxylation, and three hydroxylations alternating with three methylations. The order of these reactions are somewhat different between bacteria and yeast. Phylloquinone (vitamin K1), menaquinone (vitamin K2), and tocopherol (vitamin E) are fat-soluble vitamins. Phylloquinone is a compound present in all photosynthetic plants serving as a cofactor for photosystem I-mediated electron transport. Menaquinone is an obligatory component of the electron-transfer pathway in bacteria.

Ubiquinone biosynthesis, eukaryotes, 4-hydroxybenzoate + polyprenyl-PP => ubiquinone (module M00128, partly present):
1) 4-Hydroxybenzoate + all-trans-Polyprenyl diphosphate => 4-Hydroxy-3-polyprenylbenzoate. Reaction R05000. No gene is listed for this step.
2) 4-Hydroxy-3-polyprenylbenzoate => 3,4-Dihydroxy-5-polyprenylbenzoate. 4-Hydroxy-3-polyprenylbenzoate + 2 Reduced [2Fe-2S] ferredoxin + Oxygen + 2 H+ <=> 3,4-Dihydroxy-5-polyprenylbenzoate + 2 Oxidized [2Fe-2S] ferredoxin + H2O (R08770, EC 1.14.15.45). Catalysed by 4-hydroxy-3-polyprenylbenzoate 5-hydroxylase / 2-methoxy-6-polyprenylphenol 4-hydroxylase: Coq6 (113800405).
3) 3,4-Dihydroxy-5-polyprenylbenzoate => 3-Methoxy-4-hydroxy-5-polyprenylbenzoate. 3,4-Dihydroxy-5-polyprenylbenzoate + S-Adenosyl-L-methionine <=> 3-Methoxy-4-hydroxy-5-polyprenylbenzoate + S-Adenosyl-L-homocysteine (R08771, EC 2.1.1.114). Catalysed by polyprenyldihydroxybenzoate methyltransferase / 3-demethylubiquinol 3-O-methyltransferase: 113804873.
4) 3-Methoxy-4-hydroxy-5-polyprenylbenzoate => 2-Polyprenyl-6-methoxyphenol. 3-Methoxy-4-hydroxy-5-polyprenylbenzoate <=> 2-Polyprenyl-6-methoxyphenol + CO2 (R08772, EC 4.1.1.130). Catalysed by 4-hydroxy-3-methoxy-5-polyprenylbenzoate decarboxylase: Coq4 (113826176).
5) 2-Polyprenyl-6-methoxyphenol => 2-Methoxy-6-all-trans-polyprenyl-1,4-benzoquinol. 2-Polyprenyl-6-methoxyphenol + 2 Reduced [2Fe-2S] ferredoxin + Oxygen + 2 H+ <=> 2-Methoxy-6-all-trans-polyprenyl-1,4-benzoquinol + 2 Oxidized [2Fe-2S] ferredoxin + H2O (R13426, EC 1.14.15.46). Catalysed by 4-hydroxy-3-polyprenylbenzoate 5-hydroxylase / 2-methoxy-6-polyprenylphenol 4-hydroxylase: Coq6.
6) 2-Methoxy-6-all-trans-polyprenyl-1,4-benzoquinol => 5-Methoxy-2-methyl-3-(all-trans-polyprenyl)benzene-1,4-diol. Reaction R09737. No gene is listed for this step.
7) 5-Methoxy-2-methyl-3-(all-trans-polyprenyl)benzene-1,4-diol <=> 2-Polyprenyl-3-methyl-6-methoxy-1,4-benzoquinone. Reaction R13456. No gene is listed for this step.
8) 2-Polyprenyl-3-methyl-6-methoxy-1,4-benzoquinone => 2-Polyprenyl-3-methyl-5-hydroxy-6-methoxy-1,4-benzoquinone. 2-Polyprenyl-3-methyl-6-methoxy-1,4-benzoquinone + NADH + Oxygen <=> 2-Polyprenyl-3-methyl-5-hydroxy-6-methoxy-1,4-benzoquinone + NAD+ + H2O (R13408, EC 1.14.13.253). Catalysed by 3-demethoxyubiquinone 3-hydroxylase (NADH): Coq7 (113810944).
9) 2-Polyprenyl-3-methyl-5-hydroxy-6-methoxy-1,4-benzoquinone <=> Ubiquinone. 2-Polyprenyl-3-methyl-5-hydroxy-6-methoxy-1,4-benzoquinone + S-Adenosyl-L-methionine <=> Ubiquinone + S-Adenosyl-L-homocysteine (R08781, EC 2.1.1.64). Catalysed by polyprenyldihydroxybenzoate methyltransferase / 3-demethylubiquinol 3-O-methyltransferase: 113804873.

Further reactions:
Vitamin K1 epoxide => Phylloquinone. Phylloquinone + Oxidized dithiothreitol + H2O <=> Vitamin K1 epoxide + Dithiothreitol (R03511, EC 1.17.4.4). Catalysed by vitamin-K-epoxide reductase (warfarin-sensitive): Vkor (113823507).
2,3-Epoxymenaquinone => Menaquinone. 2,3-Epoxymenaquinone + Dithiothreitol <=> Menaquinone + Oxidized dithiothreitol + H2O (R09992, EC 1.17.4.4). Catalysed by vitamin-K-epoxide reductase (warfarin-sensitive): Vkor.
L-Tyrosine => 3-(4-Hydroxyphenyl)pyruvate. L-Tyrosine + 2-Oxoglutarate <=> 3-(4-Hydroxyphenyl)pyruvate + L-Glutamate (R00734, EC 2.6.1.5). Catalysed by tyrosine aminotransferase: 113800061.
4-Coumarate => p-Coumaroyl-CoA. ATP + 4-Coumarate + CoA <=> AMP + Diphosphate + p-Coumaroyl-CoA (R01616, EC 6.2.1.12). Catalysed by 4-coumarate--CoA ligase: 113804621, 113804690, 113804700, 113808480, 113810111, 113811726, 113812130.
2-Hexaprenyl-3-methyl-5-hydroxy-6-methoxy-1,4-benzoquinone => Ubiquinone. 2-Hexaprenyl-3-methyl-5-hydroxy-6-methoxy-1,4-benzoquinone + S-Adenosyl-L-methionine <=> Ubiquinone-6 + S-Adenosyl-L-homocysteine (R02175, EC 2.1.1.64). Catalysed by polyprenyldihydroxybenzoate methyltransferase / 3-demethylubiquinol 3-O-methyltransferase: 113804873.
S-Adenosyl-L-methionine + 3-Demethylubiquinone-9 <=> S-Adenosyl-L-homocysteine + Ubiquinone-9 (R07235, EC 2.1.1.64). Catalysed by polyprenyldihydroxybenzoate methyltransferase / 3-demethylubiquinol 3-O-methyltransferase: 113804873.
2-Polyprenyl-6-methoxyphenol + Oxygen <=> 2-Polyprenyl-6-methoxy-1,4-benzoquinone + H2O (R08773, EC 1.14.13.-). Catalysed by 4-hydroxy-3-polyprenylbenzoate 5-hydroxylase / 2-methoxy-6-polyprenylphenol 4-hydroxylase: Coq6.
